Organism: Dorea phocaeensis. Proteins placed by automatic annotation (unreviewed entries).

Sub-pathway: S-adenosyl-L-methionine from L-methionine
Step 1 of 1: methionine adenosyltransferase (EC 2.5.1.6). Genes: metK (G5A66_08200, A0A850HK97)
  L-methionine + ATP + H2O = S-adenosyl-L-methionine + phosphate + diphosphate [RHEA:21080]

Pathway: S-adenosyl-L-methionine biosynthesis (amino-acid biosynthesis) in Dorea phocaeensis.
